Carbohydrates and related molecules in Cohnella thermotolerans DSM 17683
Subsystem of EMBL GEMs Cohnella thermotolerans DSM 17683, a genome-scale metabolic model of Cohnella thermotolerans DSM 17683. It holds 12 reactions and 16 genes.
The model file names no subsystems; reactions are grouped by the subsystem or pathway that their identifiers have in BiGG, VMH, KEGG or MetaCyc, so a group may be only a fragment of its pathway.

- H2O + Nicotinamide adenine dinucleotide + Aminoacetaldehyde => Glycine + H+ + Nicotinamide adenine dinucleotide - reduced in the cytosol. Aldehyde dehydrogenase  aminoacetaldehyde  NAD, no gene assigned.
- H2O + Nicotinamide adenine dinucleotide + Hexanal => 2 H+ + Hexanoate (n-C6:0) + Nicotinamide adenine dinucleotide - reduced in the cytosol. Aldehyde dehydrogenase  hexanal  NAD (EC 1.2.1.3, 1.2.1.36, 1.2.1.48), no gene assigned.
- L-Arabinose + H+ + Nicotinamide adenine dinucleotide phosphate - reduced <=> Nicotinamide adenine dinucleotide phosphate + L Arabinitol in the cytosol. Arabinose reductase (EC 1.1.1.2, 1.1.1.21), encoded by WP_027092337.1 or WP_027092840.1.
- H2O + Formamide => Formate + Ammonium in the cytosol. FORAMD (EC 3.5.1.49), no gene assigned.
- 2 Glyoxylate + H+ => CO2 + 2 Hydroxy 3 oxopropanoate in the cytosol. Glyoxalate carboligase (EC 4.1.1.47), no gene assigned.
- (R)-Glycerate + Nicotinamide adenine dinucleotide <=> H+ + Nicotinamide adenine dinucleotide - reduced + 2 Hydroxy 3 oxopropanoate in the cytosol. 2 hydroxy 3 oxopropionate reductase  NAD (EC 1.1.1, 1.1.1.60), encoded by WP_027092852.1.
- ATP + D Gluconate => 6-Phospho-D-gluconate + ADP + H+ in the cytosol. Gluconokinase (EC 2.7.1.12), encoded by WP_027094262.1.
- ATP + 2-Inosose => ADP + Dihydroxyacetone phosphate + 2 H+ + Malonate semialdehyde in the cytosol. Inositol catabolic reactions  lumped, encoded by WP_027091162.1 and WP_027091163.1 and WP_027092733.1 and WP_027092734.1 and WP_027092735.1.
- 3 H2O + Alpha L Arabinan => 3 L-Arabinose in the extracellular space. Alpha N arabinofuranosidase, encoded by WP_027094605.1 or WP_084423160.1.
- 2 H2O + Dextrin => 2 D-Glucose in the cytosol. Maltodextrin glucosidase  dextrin, encoded by WP_027091588.1.
- H2O + Salicin 6-phosphate => D-Glucose 6-phosphate + 2 Hydroxymethyl phenol in the cytosol. Salicin 6 phosphate glucohydrolase (EC 3.2.1.86), encoded by WP_027091342.1.
- Flavin adenine dinucleotide reduced [cytosol] + 2 H+ [extracellular space] + Menaquinone 7 [cytosol] => Flavin adenine dinucleotide oxidized [cytosol] + 2 H+ [cytosol] + Menaquinol 7 [cytosol]. Succinate dehydrogenase, encoded by WP_027092372.1 and WP_027092373.1 and WP_027092374.1.